7-cyano-7-deazaguanine biosynthesis in Sulfuracidifex metallicus DSM 6482 = JCM 9184

Class: Purine metabolism. Proteins placed by automatic annotation (unreviewed entries).

Member: 7-carboxy-7-deazaguanine synthase (EC 4.3.99.3). Genes: queE (GC250_01505, A0A6A9QIX5)
  6-carboxy-5,6,7,8-tetrahydropterin + H(+) = 7-carboxy-7-carbaguanine + NH4(+) [RHEA:27974]
Member: 7-cyano-7-deazaguanine synthase (EC 6.3.4.20). Genes: queC (GC250_05185, A0A6A9QSV1)
  7-carboxy-7-carbaguanine + NH4(+) + 2 ATP = 7-cyano-7-carbaguanine + 2 AMP + 2 diphosphate + 2 H(+) [RHEA:27982]
